Organism: Pseudomonas frederiksbergensis. Proteins placed by automatic annotation (unreviewed entries).

Sub-pathway: sulfite from sulfate
Step 1 of 3: sulfate adenylyltransferase (EC 2.7.7.4). Genes: cysN (BLL42_09020, A0A1J0EIB0), cysD (BLL42_09025, A0A1J0EII9), cysN (BK666_30850, A0A423JIT5), cysD (BK666_30860, A0A423JJ21)
  sulfate + ATP + H(+) = adenosine 5'-phosphosulfate + diphosphate [RHEA:18133]
Step 1 of 3: sulfate adenylyltransferase (EC 2.7.7.4); adenylyl-sulfate kinase (EC 2.7.1.25). Genes: cysC (BLL42_24565, A0A1J0ERE0)
  sulfate + ATP + H(+) = adenosine 5'-phosphosulfate + diphosphate [RHEA:18133]
  adenosine 5'-phosphosulfate + ATP = 3'-phosphoadenylyl sulfate + ADP + H(+) [RHEA:24152]
Step 2 of 3: adenylyl-sulfate kinase (EC 2.7.1.25). Genes: cysC (BLL42_11220, A0A1J0EJG9), BLL42_13055 (A0A1J0EKG0), BK666_30180 (A0A423JKS8), cysC (BK666_15840, A0A423K1U7)
  adenosine 5'-phosphosulfate + ATP = 3'-phosphoadenylyl sulfate + ADP + H(+) [RHEA:24152]

Pathway: hydrogen sulfide biosynthesis (sulfur metabolism) in Pseudomonas frederiksbergensis.
